# External stimuli response > carbon dioxide > sensing and signalling > bicarbonate signal transducer (RHC1)

Organism: Setaria italica
Source: MapMan bin assignment (PLAZA 5.0)

Genes assigned to this bin (1):
- Seita.9G003100

Identifier: 26.2.1.1
Parent bin: External stimuli response > carbon dioxide > sensing and signalling
